Organism: Mandrillus leucophaeus. Proteins placed by automatic annotation (unreviewed entries).

Sub-pathway: 5-aminolevulinate from glycine
Step 1 of 1: 5-aminolevulinate synthase (EC 2.3.1.37). Genes: ENSMLEG00000032040.1 (A0A2K5YJF4), ENSMLEG00000034163.1 (A0A2K5YWG6)
  succinyl-CoA + glycine + H(+) = 5-aminolevulinate + CO2 + CoA [RHEA:12921]

Sub-pathway: coproporphyrinogen-III from 5-aminolevulinate
Step 1 of 4: porphobilinogen synthase (EC 4.2.1.24). Genes: ENSMLEG00000039282.1 (A0A2K5ZQT9)
  2 5-aminolevulinate = porphobilinogen + 2 H2O + H(+) [RHEA:24064]
Step 2 of 4: hydroxymethylbilane synthase (EC 2.5.1.61). Genes: ENSMLEG00000033076.1 (A0A2K5YQJ2)
  4 porphobilinogen + H2O = hydroxymethylbilane + 4 NH4(+) [RHEA:13185]
Step 3 of 4: uroporphyrinogen-III synthase (EC 4.2.1.75). Genes: ENSMLEG00000033870.1 (A0A2K5YUQ3)
  hydroxymethylbilane = uroporphyrinogen III + H2O [RHEA:18965]
Step 4 of 4: uroporphyrinogen decarboxylase (EC 4.1.1.37). Genes: ENSMLEG00000037882.1 (A0A2K5ZHR7)
  uroporphyrinogen III + 4 H(+) = coproporphyrinogen III + 4 CO2 [RHEA:19865]
  uroporphyrinogen I + 4 H(+) = coproporphyrinogen I + 4 CO2 [RHEA:31239]

Sub-pathway: protoporphyrinogen-IX from coproporphyrinogen-III (O2 route)
Step 1 of 1: coproporphyrinogen oxidase (EC 1.3.3.3). Genes: ENSMLEG00000033008.1 (A0A2K5YPZ5)
  coproporphyrinogen III + O2 + 2 H(+) = protoporphyrinogen IX + 2 CO2 + 2 H2O [RHEA:18257]

Sub-pathway: protoporphyrin-IX from protoporphyrinogen-IX
Step 1 of 1: protoporphyrinogen oxidase (EC 1.3.3.4). Genes: ENSMLEG00000038099.1 (A0A2K5ZJ67)
  protoporphyrinogen IX + 3 O2 = protoporphyrin IX + 3 H2O2 [RHEA:25576]

Pathway: protoporphyrin-IX biosynthesis (porphyrin-containing compound metabolism) in Mandrillus leucophaeus.
